AMP biosynthesis via salvage pathway in Ferrimicrobium acidiphilum DSM 19497

Class: Purine metabolism. Proteins placed by automatic annotation (unreviewed entries).

Sub-pathway: AMP from ADP
Step 1 of 1: adenylate kinase (EC 2.7.4.3). Genes: adk (FEAC_04760, A0A0D8FWU5)
  AMP + ATP = 2 ADP [RHEA:12973]
